Murein Recycling in Caulobacter henricii CB4
Subsystem of EMBL GEMs Caulobacter henricii CB4, a genome-scale metabolic model of Caulobacter henricii CB4. It holds 29 reactions and 18 genes.
The model file names no subsystems; reactions are grouped by the subsystem or pathway that their identifiers have in BiGG, VMH, KEGG or MetaCyc, so a group may be only a fragment of its pathway.

- D-Alanyl-D-alanine + H2O → 2 D-Alanine in the cytosol. D-alanine-D-alanine dipeptidase (EC 3.4.13.22), encoded by WP_084745787.1.
- H2O + Three disacharide linked murein units (tetrapeptide crosslinked tetrapeptide (A2pm->D-ala) & tetrapeptide corsslinked tetrapeptide (A2pm->D-ala)) (middle of chain) → Three disacharide linked murein units (tetrapeptide crosslinked tetrapeptide (A2pm->D-ala), one uncrosslinked tetrapaptide) (middle of chain) in the periplasm. Murein D,D-endopeptidase (murein4px4px4p) (periplasm), no gene assigned.
- Three disacharide linked murein units (tetrapeptide crosslinked tetrapeptide (A2pm->D-ala), one uncrosslinked tetrapaptide) (middle of chain) → N-Acetyl-D-glucosamine(anhydrous)N-Acetylmuramyl-tetrapeptide + Two disacharide linked murein units, tetrapeptide corsslinked tetrapeptide (A2pm->D-ala) (middle of chain) in the periplasm. Murein lytic transglycosylase (murein4px4p4p) (periplasm), encoded by WP_062143543.1 or WP_062146645.1 or WP_062150938.1 or WP_062151353.1 or WP_084745779.1.
- N-Acetyl-D-glucosamine(anhydrous)N-Acetylmuramyl-tetrapeptide + H2O → L-alanine-D-glutamate-meso-2,6-diaminoheptanedioate-D-alanine + N-Acetyl-D-glucosamine(anhydrous)N-Acetylmuramic acid in the periplasm. N-Acetyl-D-glucosamine(anhydrous)N-Acetylmuramyl-tetrapeptide amidase (periplasm), encoded by WP_062146555.1.
- ATP [cytosol] + H2O [cytosol] + L-alanine-D-glutamate-meso-2,6-diaminoheptanedioate-D-alanine [periplasm] → L-alanine-D-glutamate-meso-2,6-diaminoheptanedioate-D-alanine [cytosol] + ADP [cytosol] + H+ [cytosol] + Phosphate [cytosol]. Tetrapeptide (LalaDgluMdapDala) transport via ABC system (periplasm), no gene assigned.
- L-alanine-D-glutamate-meso-2,6-diaminoheptanedioate-D-alanine + H2O → L-alanine-D-glutamate-meso-2,6-diaminoheptanedioate + D-Alanine in the cytosol. Tetrapeptide L,D-carboxypeptidase, no gene assigned.
- L-alanine-D-glutamate-meso-2,6-diaminoheptanedioate + H2O → Meso-2,6-Diaminoheptanedioate + L-alanine-D-glutamate in the cytosol. L-alanyl-gamma-D-glutamyl-meso-diaminopimelate hydrolase, no gene assigned.
- L-alanine-D-glutamate ⇌ L-alanine-L-glutamate in the cytosol. L-alanyl-gamma-glutamate epimerase (EC 5.1.1.20), encoded by WP_062149073.1.
- L-alanine-L-glutamate + H2O → L-Alanine + L-Glutamate in the cytosol. L-alanyl-gamma-L-glutamate peptidase (EC 3.4.13.18), no gene assigned.
- L-alanine-D-glutamate-meso-2,6-diaminoheptanedioate + ATP + UDP-N-acetylmuramate → ADP + H+ + Phosphate + UDP-N-acetylmuramoyl-L-alanyl-D-gamma-glutamyl-meso-2,6-diaminopimelate in the cytosol. UDP-N-acetylmuramate:L-alanyl-gamma-D-glutamyl-meso-diaminopimelate ligase, no gene assigned.
- N-Acetyl-D-glucosamine(anhydrous)N-Acetylmuramic acid [periplasm] + H+ [periplasm] → N-Acetyl-D-glucosamine(anhydrous)N-Acetylmuramic acid [cytosol] + H+ [cytosol]. GlcNAc-anhMurNAc transport in via proton symport (periplasm), encoded by WP_062150180.1.
- N-Acetyl-D-glucosamine(anhydrous)N-Acetylmuramic acid + H2O → N-Acetyl-D-glucosamine + 1,6-anhydrous-N-Acetylmuramate in the cytosol. N-Acetyl-D-glucosamine(anhydrous)N-Acetylmuramyl beta -1,4-N-acetylglucosaminidase, encoded by WP_062147412.1 or WP_062151324.1.
- N-Acetyl-D-glucosamine + ATP → N-Acetyl-D-glucosamine 6-phosphate + ADP + H+ in the cytosol. N-acetylglucosamine kinase (EC 2.7.1.59), no gene assigned.
- 1,6-anhydrous-N-Acetylmuramate + ATP + H2O → N-acetylmuramate 6-phosphate + ADP + H+ in the cytosol. 1,6-anhydrous-N-Acetylmuramate kinase, encoded by WP_062146542.1.
- N-Acetyl-D-glucosamine(anhydrous)N-Acetylmuramyl-tetrapeptide [periplasm] + H+ [periplasm] → N-Acetyl-D-glucosamine(anhydrous)N-Acetylmuramyl-tetrapeptide [cytosol] + H+ [cytosol]. GlcNAc-anhMurNAc tetrapeptide transport in via proton symport (periplasm), encoded by WP_062150180.1.
- N-Acetyl-D-glucosamine(anhydrous)N-Acetylmuramyl-tetrapeptide + H2O → L-alanine-D-glutamate-meso-2,6-diaminoheptanedioate-D-alanine + N-Acetyl-D-glucosamine(anhydrous)N-Acetylmuramic acid in the cytosol. N-Acetyl-D-glucosamine(anhydrous)N-Acetylmuramyl-tetrapeptide amidase, encoded by WP_062144970.1.
- N-Acetyl-D-glucosamine(anhydrous)N-Acetylmuramyl-tetrapeptide + H2O → N-Acetyl-D-glucosamine + 1,6-anhydrous-N-Acetylmuramyl-tetrapeptide in the cytosol. N-Acetyl-D-glucosamine(anhydrous)N-Acetylmuramyl-tetrapeptide beta -1,4-N-acetylglucosaminidase, encoded by WP_062147412.1 or WP_062151324.1.
- 1,6-anhydrous-N-Acetylmuramyl-tetrapeptide + H2O → L-alanine-D-glutamate-meso-2,6-diaminoheptanedioate-D-alanine + 1,6-anhydrous-N-Acetylmuramate in the cytosol. Anhydrous-N-Acetylmuramyl-tetrapeptide amidase, encoded by WP_062144970.1.
- H2O + Two disacharide linked murein units, tetrapeptide corsslinked tetrapeptide (A2pm->D-ala) (middle of chain) → Two linked disacharide tetrapeptide murein units (uncrosslinked, middle of chain) in the periplasm. Murein D,D-endopeptidase (murein4px4p) (periplasm), no gene assigned.
- Two linked disacharide tetrapeptide murein units (uncrosslinked, middle of chain) → 2 N-Acetyl-D-glucosamine(anhydrous)N-Acetylmuramyl-tetrapeptide in the periplasm. Murein lytic transglycosylase (murein4p4p) (periplasm), encoded by WP_062143543.1 or WP_062146645.1 or WP_062150938.1 or WP_062151353.1 or WP_084745779.1.
- H2O + Two disacharide linked murein units, pentapeptide corsslinked tripeptide (A2pm->A2pm) (middle of chain) → Two linked disacharide pentapeptide and tripeptide murein units (uncrosslinked, middle of chain) in the periplasm. Murein L,D-endopeptidase (murein5px3p) (periplasm), encoded by WP_062146548.1 or WP_062148362.1 or WP_062148499.1 or WP_062149589.1 or WP_062150468.1.
- Two linked disacharide tetrapeptide and tripeptide murein units (uncrosslinked, middle of chain) → N-Acetyl-D-glucosamine(anhydrous)N-Acetylmuramyl-tripeptide + N-Acetyl-D-glucosamine(anhydrous)N-Acetylmuramyl-tetrapeptide in the periplasm. Murein lytic transglycosylase (murein4p3p) (periplasm), encoded by WP_062143543.1 or WP_062146645.1 or WP_062150938.1 or WP_062151353.1 or WP_084745779.1.
- N-Acetyl-D-glucosamine(anhydrous)N-Acetylmuramyl-tripeptide + H2O → L-alanine-D-glutamate-meso-2,6-diaminoheptanedioate + N-Acetyl-D-glucosamine(anhydrous)N-Acetylmuramic acid in the periplasm. N-Acetyl-D-glucosamine(anhydrous)N-Acetylmuramyl-tripeptide amidase (periplasm), encoded by WP_062146555.1.
- ATP [cytosol] + H2O [cytosol] + L-alanine-D-glutamate-meso-2,6-diaminoheptanedioate [periplasm] → L-alanine-D-glutamate-meso-2,6-diaminoheptanedioate [cytosol] + ADP [cytosol] + H+ [cytosol] + Phosphate [cytosol]. Tripeptide (LalaDgluMdap) transport via ABC system (periplasm), no gene assigned.
- N-Acetyl-D-glucosamine(anhydrous)N-Acetylmuramyl-tripeptide [periplasm] + H+ [periplasm] → N-Acetyl-D-glucosamine(anhydrous)N-Acetylmuramyl-tripeptide [cytosol] + H+ [cytosol]. GlcNAc-anhMurNAc tripeptide transport in via proton symport (periplasm), encoded by WP_062150180.1.
- N-Acetyl-D-glucosamine(anhydrous)N-Acetylmuramyl-tripeptide + H2O → L-alanine-D-glutamate-meso-2,6-diaminoheptanedioate + N-Acetyl-D-glucosamine(anhydrous)N-Acetylmuramic acid in the cytosol. N-Acetyl-D-glucosamine(anhydrous)N-Acetylmuramyl-tripeptide amidase, encoded by WP_062144970.1.
- N-Acetyl-D-glucosamine(anhydrous)N-Acetylmuramyl-tripeptide + H2O → N-Acetyl-D-glucosamine + 1,6-anhydrous-N-Acetylmuramyl-tripeptide in the cytosol. N-Acetyl-D-glucosamine(anhydrous)N-Acetylmuramyl-tripeptide beta -1,4-N-acetylglucosaminidase, encoded by WP_062147412.1 or WP_062151324.1.
- 1,6-anhydrous-N-Acetylmuramyl-tripeptide + H2O → L-alanine-D-glutamate-meso-2,6-diaminoheptanedioate + 1,6-anhydrous-N-Acetylmuramate in the cytosol. Anhydrous-N-Acetylmuramyl-tripeptide amidase, encoded by WP_062144970.1.
- Two linked disacharide tripeptide murein units (uncrosslinked, middle of chain) → 2 N-Acetyl-D-glucosamine(anhydrous)N-Acetylmuramyl-tripeptide in the periplasm. Murein lytic transglycosylase (murein3p3p) (periplasm), encoded by WP_062143543.1 or WP_062146645.1 or WP_062150938.1 or WP_062151353.1 or WP_084745779.1.